A KEGG organism pathway
Organism: Rathayibacter sp. VKM Ac-2759 (Prokaryotes > Bacteria > Actinomycetota > Rathayibacter)
Genes are placed on KEGG's reference pathway by orthology. The organism may not use every step.
Only part of this genome's gene assignments is listed here.

## Reactions
- L-Glutamate => L-Glutamyl 5-phosphate. ATP + L-Glutamate <=> ADP + L-Glutamyl 5-phosphate (R00239, EC 2.7.2.11). Catalysed by glutamate 5-kinase: proB (GSU68_08720).

This pathway is Carbapenem biosynthesis - Rathayibacter sp. VKM Ac-2759.
KEGG pathway rath00332
Class: Metabolism > Biosynthesis of other secondary metabolites
